Solute transport > carrier-mediated transport > APC superfamily > AAAP family > proline transporter (ProT)
Beta vulgaris subsp. vulgaris, MapMan bin assignment (MapMan store resource 534)

Identifier: 24.2.3.4.3
Parent bin: Solute transport > carrier-mediated transport > APC superfamily > AAAP family

Genes assigned to this bin (2):
- bv7_177140_sczh
- bv2_024520_zgac
